MapMan bin: Coenzyme metabolism > iron-sulfur cluster assembly machinery > mitochondrial ISC system > transfer phase > assembly factor (INDL)
Species: Prasinoderma coloniale
Database: MapMan bin assignment (PLAZA 5.0)
Identifier: 7.11.2.2.3
Parent bin: Coenzyme metabolism > iron-sulfur cluster assembly machinery > mitochondrial ISC system > transfer phase

Genes assigned to this bin (1):
- PRCOL_00002169
